Regulon: Pbr016852.1 targets
Species: Pyrus bretschneideri
Database: PlantRegMap
Method: promoter scan with the factor's binding motif, no further support

Genes with the motif in their promoter (113):
Pbr000412.1, Pbr000581.1, Pbr000735.1, Pbr000875.1, Pbr001370.1, Pbr001822.1, Pbr001900.1, Pbr002040.1, Pbr002287.1, Pbr002706.1, Pbr003782.1, Pbr004134.1, Pbr004400.1, Pbr004436.1, Pbr004495.1, Pbr004604.1, Pbr004955.1, Pbr004962.1, Pbr005045.1, Pbr005402.1, Pbr005702.1, Pbr005754.1, Pbr005974.1, Pbr006832.1, Pbr008363.1,
Pbr008804.1, Pbr009874.1, Pbr011308.1, Pbr011396.1, Pbr011500.1, Pbr011551.1, Pbr011792.1, Pbr012030.1, Pbr012155.1, Pbr012553.1, Pbr012620.1, Pbr012826.1, Pbr013123.1, Pbr013309.1, Pbr013336.1, Pbr013488.1, Pbr013552.1, Pbr013830.1, Pbr014131.1, Pbr014526.1, Pbr014764.1, Pbr015244.1, Pbr015891.1, Pbr016084.1, Pbr016235.1,
Pbr016478.1, Pbr017283.1, Pbr017617.1, Pbr017680.1, Pbr017786.1, Pbr017828.1, Pbr017854.1, Pbr017931.1, Pbr020033.1, Pbr020130.1, Pbr020913.1, Pbr021087.1, Pbr021226.1, Pbr022035.1, Pbr022228.1, Pbr023654.1, Pbr024013.2, Pbr024096.1, Pbr024319.1, Pbr024661.1, Pbr024698.1, Pbr024961.1, Pbr025185.1, Pbr026261.1, Pbr027119.1,
Pbr027785.1, Pbr027935.1, Pbr028007.1, Pbr028930.1, Pbr029329.1, Pbr030479.1, Pbr030839.1, Pbr031285.1, Pbr031669.1, Pbr031853.1, Pbr032160.2, Pbr032242.1, Pbr032257.1, Pbr032984.1, Pbr033184.1, Pbr033622.1, Pbr034066.1, Pbr034068.1, Pbr035107.1, Pbr035239.1, Pbr035914.1, Pbr035938.1, Pbr036114.1, Pbr036149.1, Pbr036193.1,
Pbr036820.1, Pbr038411.1, Pbr038533.1, Pbr038815.1, Pbr038903.1, Pbr038979.2, Pbr039217.1, Pbr039499.1, Pbr039609.1, Pbr040451.1, Pbr041005.1, Pbr041191.1, Pbr041645.1
